Adenosylcobalamin biosynthesis in Achromobacter spanius

Class: Cofactor biosynthesis. Proteins placed by automatic annotation (unreviewed entries).

Sub-pathway: precorrin-2 from uroporphyrinogen III
Step 1 of 1: uroporphyrinogen-III C-methyltransferase (EC 2.1.1.107); precorrin-2 dehydrogenase (EC 1.3.1.76); sirohydrochlorin ferrochelatase (EC 4.99.1.4). Genes: cobA (CLM73_21870, A0A2S0IBW7)
  uroporphyrinogen III + 2 S-adenosyl-L-methionine = precorrin-2 + 2 S-adenosyl-L-homocysteine + H(+) [RHEA:32459]
  precorrin-2 + NAD(+) = sirohydrochlorin + NADH + 2 H(+) [RHEA:15613]
  siroheme + 2 H(+) = sirohydrochlorin + Fe(2+) [RHEA:24360]
